MapMan bin: Nucleotide metabolism > purines > catabolism > xanthine dehydrogenase (XDH)
Species: Malus domestica
Database: MapMan bin assignment (PLAZA 5.0)
Identifier: 6.1.5.4
Parent bin: Nucleotide metabolism > purines > catabolism

Genes assigned to this bin (3):
- MD11G1161000
- MD11G1197900
- MD03G1177200
